# Ribosome - Caballeronia cordobensis
KEGG pathway bue03010
Organism: Caballeronia cordobensis (Prokaryotes > Bacteria > Betaproteobacteria > Caballeronia)
Derived from the reference map by orthology, which does not show that the pathway is active here.
Class: Genetic Information Processing > Translation

Genes:
  BRPE67_ACDS20490: 30S ribosomal protein S1 [K02945]
  rpsB (BRPE67_ACDS10940): 30S ribosomal protein S2 [K02967]
  rpsC (BRPE67_ACDS25210): 30S ribosomal protein S3 [K02982]
  rpsD (BRPE67_ACDS25020): 30S ribosomal protein S4 [K02986]
  rpsE (BRPE67_ACDS25100): 30S ribosomal protein S5 [K02988]
  rpsF (BRPE67_ACDS12070): 30S ribosomal protein S6 [K02990]
  rpsG (BRPE67_ACDS25310): 30S ribosomal protein S7 [K02992]
  rpsH (BRPE67_ACDS25130): 30S ribosomal protein S8 [K02994]
  rpsI (BRPE67_ACDS03190): 30S ribosomal protein S9 [K02996]
  rpsJ (BRPE67_ACDS25280): 30S ribosomal protein S10 [K02946]
  rpsK (BRPE67_ACDS25030): 30S ribosomal protein S11 [K02948]
  rpsL (BRPE67_ACDS25320): 30S ribosomal protein S12 [K02950]
  rpsM (BRPE67_ACDS25040): 30S ribosomal protein S13 [K02952]
  rpsN (BRPE67_ACDS25140): 30S ribosomal protein S14 [K02954]
  rpsO (BRPE67_ACDS17540): 30S ribosomal protein S15 [K02956]
  rpsP (BRPE67_ACDS20270): 30S ribosomal protein S16 [K02959]
  rpsQ (BRPE67_ACDS25180): 30S ribosomal protein S17 [K02961]
  rpsR (BRPE67_ACDS12090): 30S ribosomal protein S18 [K02963]
  rpsS (BRPE67_ACDS25230): 30S ribosomal protein S19 [K02965]
  rpsT (BRPE67_ACDS22000): 30S ribosomal protein S20 [K02968]
  BRPE67_ACDS01130: 30S ribosomal protein S21 [K02970]
  BRPE67_ACDS09870: 30S ribosomal protein S21 [K02970]
  rplA (BRPE67_ACDS25380): 50S ribosomal protein L1 [K02863]
  rplB (BRPE67_ACDS25240): 50S ribosomal protein L2 [K02886]
  rplC (BRPE67_ACDS25270): 50S ribosomal protein L3 [K02906]
  rplD (BRPE67_ACDS25260): 50S ribosomal protein L4 [K02926]
  rplE (BRPE67_ACDS25150): 50S ribosomal protein L5 [K02931]
  rplF (BRPE67_ACDS25120): 50S ribosomal protein L6 [K02933]
  rplL (BRPE67_ACDS25360): 50S ribosomal protein L7/L12 [K02935]
  rplI (BRPE67_ACDS12100): 50S ribosomal protein L9 [K02939]
  rplJ (BRPE67_ACDS25370): 50S ribosomal protein L10 [K02864]
  rplK (BRPE67_ACDS25390): 50S ribosomal protein L11 [K02867]
  rplM (BRPE67_ACDS03180): 50S ribosomal protein L13 [K02871]
  rplN (BRPE67_ACDS25170): 50S ribosomal protein L14 [K02874]
  rplO (BRPE67_ACDS25080): 50S ribosomal protein L15 [K02876]
  rplP (BRPE67_ACDS25200): 50S ribosomal protein L16 [K02878]
  rplQ (BRPE67_ACDS25000): 50S ribosomal protein L17 [K02879]
  rplR (BRPE67_ACDS25110): 50S ribosomal protein L18 [K02881]
  rplS (BRPE67_ACDS20240): 50S ribosomal protein L19 [K02884]
  rplT (BRPE67_ACDS10340): 50S ribosomal protein L20 [K02887]
  rplU (BRPE67_ACDS23400): 50S ribosomal protein L21 [K02888]
  rplV (BRPE67_ACDS25220): 50S ribosomal protein L22 [K02890]
  rplW (BRPE67_ACDS25250): 50S ribosomal protein L23 [K02892]
  rplX (BRPE67_ACDS25160): 50S ribosomal protein L24 [K02895]
  rplY (BRPE67_ACDS02350): 50S ribosomal protein L25 [K02897]
  rpmA (BRPE67_ACDS23390): 50S ribosomal protein L27 [K02899]
  rpmB (BRPE67_ACDS05470): 50S ribosomal protein L28 [K02902]
  rpmC (BRPE67_ACDS25190): 50S ribosomal protein L29 [K02904]
  BRPE67_ACDS25090: LSU ribosomal protein L30p L7e [K02907]
  rpmE2 (BRPE67_ACDS16180): 50S ribosomal protein L31 type B [K02909]
  rpmF (BRPE67_ACDS19720): 50S ribosomal protein L32 [K02911]
  rpmG (BRPE67_ACDS05460): 50S ribosomal protein L33 [K02913]
  BRPE67_ACDS28590: ribosomal protein L34 [K02914]
  rpmI (BRPE67_ACDS10330): 50S ribosomal protein L35 [K02916]
  rpmJ (BRPE67_ACDS25050): 50S ribosomal protein L36 [K02919]
  BRPE67_ArRNA00060: 16S ribosomal RNA [K01977]
  BRPE67_ArRNA00120: 16S ribosomal RNA [K01977]
  BRPE67_ArRNA00030: 16S ribosomal RNA [K01977]
  BRPE67_CrRNA00030: 16S ribosomal RNA [K01977]
  BRPE67_BrRNA00010: 16S ribosomal RNA [K01977]
  BRPE67_ArRNA00090: 16S ribosomal RNA [K01977]
  BRPE67_ArRNA00050: 23S ribosomal RNA [K01980]
  BRPE67_ArRNA00110: 23S ribosomal RNA [K01980]
  BRPE67_ArRNA00020: 23S ribosomal RNA [K01980]
  BRPE67_ArRNA00080: 23S ribosomal RNA [K01980]
  BRPE67_BrRNA00020: 23S ribosomal RNA [K01980]
  BRPE67_CrRNA00020: 23S ribosomal RNA [K01980]
  BRPE67_ArRNA00010: 5S ribosomal RNA [K01985]
  BRPE67_BrRNA00030: 5S ribosomal RNA [K01985]
  BRPE67_ArRNA00040: 5S ribosomal RNA [K01985]
  BRPE67_ArRNA00070: 5S ribosomal RNA [K01985]
  BRPE67_ArRNA00100: 5S ribosomal RNA [K01985]
  BRPE67_CrRNA00010: 5S ribosomal RNA [K01985]
